Organism: Rattus norvegicus (translated from human by orthology)

Regulation collected from pathway and interaction resources:
Cdk1 (Cyclin-dependent kinase 1) inhibits [this gene product] [ELM, HPRD, HPRD-phos, PhosphoPoint, PhosphoSite, REACH, SIGNOR, Sparser, dbPTM, iPTMnet, phosphoELM; PMID 16198290, 16964243, 18452278, 18669648, 18691976, 18767875, 19413330, 19415658, 19664994, 19691289, 20068231, 17081983, 29743530, 31605944]
Mapk1 inhibits (majority of sources) or activates [this gene product] [HPRD, HPRD-phos, PhosphoPoint, PhosphoSite, REACH, SIGNOR, Sparser, Wang, dbPTM, iPTMnet, phosphoELM; PMID 16198290, 16964243, 18452278, 18669648, 18691976, 18767875, 19413330, 19415658, 19664994, 19691289, 20068231, 17081983, 29743530, 31605944]
Plk1 activates [this gene product] [HPRD, HPRD-phos, PhosphoPoint, PhosphoSite, REACH, RLIMS-P, SIGNOR, Sparser, dbPTM, iPTMnet, phosphoELM; PMID 16198290, 16964243, 18669648, 19413330, 19664994, 19691289, 20068231, 17081983, 21079244, 27127172, 29743530]
Esr1 regulates transcription of [this gene product] [HTRIdb; PMID 18414489]
Tp53 (Cellular tumor antigen p53) represses transcription of [this gene product] [ExTRI, NTNU.Curated; PMID 22184120]
Tsg101 (Tumor susceptibility gene 101 protein) represses transcription of [this gene product] [TRRUST; PMID 18948538]
Phosphorylation at Ser426 by Cdk1 [HPRD, KEA, PhosphoSite, REACH, SIGNOR, Sparser, dbPTM, phosphoELM; PMID 16198290, 16964243, 18669648, 18691976, 19413330, 19415658, 20068231, 17081983, 29743530, 31605944]; Mapk1 [HPRD, KEA, PhosphoSite, REACH, SIGNOR, Sparser, dbPTM, phosphoELM; PMID 16198290, 16964243, 18669648, 18691976, 19413330, 19415658, 20068231, 17081983, 29743530, 31605944]; Mapk1 [SIGNOR; PMID 16198290]
Phosphorylation at Ser434 by Plk1 [SIGNOR; PMID 16198290]; Plk1 [SIGNOR; PMID 16198290]
Binding partners, no direction known: A0A0G2K6P2 [HuRI, IntAct; PMID 25416956, 32296183]; A0A8I5XZW6 [HuRI, IntAct; PMID 25416956, 32296183]; A0A8I6A5D0 [HuRI, IntAct; PMID 25416956, 32296183]; A0A8I6A7N6 [HuRI, IntAct; PMID 25416956, 32296183]; A0A8I6AEM5 [HuRI, IntAct; PMID 25416956, 31515488, 32296183]; A0A8I6B451 [HuRI, IntAct; PMID 25416956, 32296183]; A0A8I6GGB1 [HuRI, IntAct; PMID 25416956, 32296183]; A6IS62 [HuRI, IntAct; PMID 25416956, 32296183]; A6J0D1 [HPRD, SPIKE; PMID 16189514, 16713569]; Anxa11 [HINT, HuRI, InnateDB, IntAct; PMID 25910212, 25416956, 31515488, 32296183]; Arhgef15 [HINT, HuRI, IntAct; PMID 26871637, 25416956, 32296183]; [this gene product] [HINT, IntAct, Lit-BM-17; PMID 17853893, 18948538, 26392564, 31605944, 25416956, 31515488, 17556548]; Fam90a1l1 [HuRI, IntAct; PMID 25416956, 32296183]; Hgs [HINT, HPRD, HuRI, IntAct, SPIKE; PMID 17853893, 32296183]; Mfap1a [HuRI, IntAct; PMID 25416956, 32296183]; Mfap1al1 [HuRI, IntAct; PMID 25416956, 32296183]; Morf4l2 [HuRI, IntAct; PMID 25416956, 32296183]; Ntaq1 [HuRI, IntAct; PMID 27107012, 32296183]; Pcnt [BioGRID, HPRD; PMID 16198290]; Pdcd6ip [ELM, HINT, HPRD, IntAct, LMPID, Lit-BM-17, SPIKE; PMID 17853893, 18948538, 20176808, 17556548, 18940611, 26392564, 35271311, 25416956, 31515488, 37100772]; Pef1 [HuRI, IntAct; PMID 25416956, 32296183]; Plekhg6 [HuRI, IntAct; PMID 25416956, 31515488, 32296183]; Rbm17 [HuRI, IntAct; PMID 25416956, 31515488, 32296183]; Rbm22 [HINT, HuRI, IntAct; PMID 34133714, 25416956, 32296183]; Sdcbp [HuRI, IntAct; PMID 25416956, 32296183]; Tacc3 [HINT, IntAct; PMID 33961781, 27107012]; Tead4 [HuRI, IntAct; PMID 21516116, 31515488, 32296183]; Tex14 [ELM, HINT, IntAct, LMPID, Lit-BM-17; PMID 20176808, 26392564, 32707033]; Tfg [HuRI, IntAct; PMID 25416956, 32296183]; Tsg101 [ELM, HINT, HPRD, HuRI, IntAct, LMPID, Lit-BM-17, SPIKE; PMID 17853893, 18948538, 20176808, 17556548, 30217970, 33961781, 35271311, 16189514, 19549727, 25416956, 27107012, 32296183]
Binding partners, no direction known: Vps37c [HINT, HPRD, HuRI, IntAct, Lit-BM-17, SPIKE; PMID 17853893, 25416956, 32296183]; Vps37d [HPRD, SPIKE; PMID 17853893]; Washc3 [HuRI, IntAct; PMID 25416956, 31515488, 32296183]

Target: Cep55
Identifier: Q4V7C8
Protein name: Centrosomal protein of 55 kDa